1-deoxy-D-xylulose 5-phosphate biosynthesis in Thiorhodococcus mannitoliphagus

Class: Metabolic intermediate biosynthesis. Proteins placed by automatic annotation (unreviewed entries).

Sub-pathway: 1-deoxy-D-xylulose 5-phosphate from D-glyceraldehyde 3-phosphate and pyruvate
Step 1 of 1: 1-deoxy-D-xylulose-5-phosphate synthase (EC 2.2.1.7). Genes: dxs (G3480_04720, A0A6P1DRS0)
  D-glyceraldehyde 3-phosphate + pyruvate + H(+) = 1-deoxy-D-xylulose 5-phosphate + CO2 [RHEA:12605]
